Oxidoreductases: acting on a sulfur group of donors (EC 1.8) in the metabolic network seed_Seed176299_3 of Agrobacterium fabrum (strain C58 / ATCC 33970) (Agrobacterium tumefaciens (strain C58))

- Dihydrolipoamide:NAD+ oxidoreductase (rxn01241): (R)-lipoamide + NADH + H(+) <=> (R)-dihydrolipoamide + NAD(+) [cytoplasm]. Genes: peg.1794 or peg.1841. EC 1.8.1.4
- glutathione:NADP+ oxidoreductase (rxn00086): NADP(+) + 2 glutathione <=> NADPH + H(+) + glutathione disulfide [cytoplasm]. Genes: peg.2660. EC 1.8.1.7
- hydrogen-sulfide:NADP+ oxidoreductase (rxn00623): 3 NADPH + 4 H(+) + sulfite => hydrogen sulfide + 3 NADP(+) + 3 H2O [cytoplasm]. Genes: peg.1863. EC 1.8.1.2
- dihydrolipoylprotein:NAD+ oxidoreductase (rxn06493): NADH + Lipoylprotein <=> NAD(+) + Dihydrolipolprotein [cytoplasm]. Genes: peg.1841 or (peg.1869 and peg.1870) or peg.1870. EC 1.8.1.4
- adenosine 3',5'-bisphosphate,sulfite:oxidized-thioredoxin oxidoreductase (3'-phosphoadenosine-5'-phosphosulfate -forming) (rxn05239): 3'-phosphoadenylyl sulfate + Thioredoxin => adenosine 3',5'-bisphosphate + sulfite + trdox [cytoplasm]. Genes: peg.1180. EC 1.8.4.8
- NADPH:oxidized-thioredoxin oxidoreductase (rxn05289): NADP(+) + Thioredoxin <=> NADPH + trdox [cytoplasm]. Genes: peg.1003 or peg.2672 or peg.41. EC 1.8.1.9
- AMP,sulfite:thioredoxin-disulfide oxidoreductase(adenosine-5'-phosphosulfate-forming) (rxn05256): adenosine 5'-phosphosulfate + Thioredoxin => AMP + sulfite + trdox [cytoplasm]. Genes: peg.1180. EC 1.8.4.10
- L-methionine:oxidized-thioredoxin S-oxidoreductase (rxn06077): L-methionine S-oxide + Thioredoxin <=> trdox + L-methionine + H2O [cytoplasm]. Genes: peg.891. EC 1.8.4.13, 1.8.4.14
